NAD(+) biosynthesis in Sphingobacterium alkalisoli

Class: Cofactor biosynthesis. Proteins placed by automatic annotation (unreviewed entries).

Sub-pathway: iminoaspartate from L-aspartate (oxidase route)
Step 1 of 1: L-aspartate oxidase (EC 1.4.3.16). Genes: nadB (FAZ19_00605, A0A4V5LYY4)
  L-aspartate + O2 = iminosuccinate + H2O2 [RHEA:25876]

Sub-pathway: nicotinate D-ribonucleotide from nicotinate
Step 1 of 1: nicotinate phosphoribosyltransferase (EC 6.3.4.21). Genes: pncB (FAZ19_06240, A0A4V5LYH3)
  5-phospho-alpha-D-ribose 1-diphosphate + nicotinate + ATP + H2O = nicotinate beta-D-ribonucleotide + ADP + phosphate + diphosphate [RHEA:36163]

Sub-pathway: quinolinate from iminoaspartate
Step 1 of 1: quinolinate synthase (EC 2.5.1.72). Genes: nadA (FAZ19_00600, A0A4U0H7V1)
  iminosuccinate + dihydroxyacetone phosphate = quinolinate + phosphate + 2 H2O + H(+) [RHEA:25888]

Sub-pathway: nicotinate D-ribonucleotide from quinolinate
Step 1 of 1: nicotinate-nucleotide diphosphorylase (carboxylating) (EC 2.4.2.19). Genes: nadC (FAZ19_19440, A0A4U0GUJ1)
  nicotinate beta-D-ribonucleotide + CO2 + diphosphate = quinolinate + 5-phospho-alpha-D-ribose 1-diphosphate + 2 H(+) [RHEA:12733]

Sub-pathway: deamido-NAD(+) from nicotinate D-ribonucleotide
Step 1 of 1: nicotinate-nucleotide adenylyltransferase (EC 2.7.7.18). Genes: nadD (FAZ19_00495, A0A4U0H7T4)
  nicotinate beta-D-ribonucleotide + ATP + H(+) = deamido-NAD(+) + diphosphate [RHEA:22860]

Sub-pathway: NAD(+) from deamido-NAD(+) (L-Gln route)
Step 1 of 1: NAD(+) synthase (glutamine-hydrolyzing) (EC 6.3.5.1). Genes: nadE (FAZ19_04440, A0A4V5LZ12)
  deamido-NAD(+) + L-glutamine + ATP + H2O = L-glutamate + AMP + diphosphate + NAD(+) + H(+) [RHEA:24384]
